Polypeptide chain elongation in Lacticaseibacillus saniviri JCM 17471 = DSM 24301

Class: Protein biosynthesis. Proteins placed by automatic annotation (unreviewed entries).

Other members. Genes: efp (IV56_GL001697, A0A0R2MVA9), efp (IV56_GL000848, A0A0R2N253)
